Pathway: Amino sugar and nucleotide sugar metabolism - Sporomusa intestinalis JCM 13218
KEGG pathway sspr00520
Organism: Sporomusa intestinalis JCM 13218
Genes are placed on KEGG's reference pathway by orthology. The organism may not use every step.
Only part of this genome's gene assignments is listed here.
Class: Metabolism > Glycan biosynthesis and metabolism

Reactions:
UDP-glucose <=> UDP-alpha-D-galactose (R00291, EC 5.1.3.2). Catalysed by UDP-glucose 4-epimerase: galE_2 (JCM13218_40360).
